Organism: Gossypium hirsutum
Source: MapMan bin assignment (PLAZA 5.0)

Genes assigned to this bin (2):
- Gohir.A03G115400
- Gohir.D02G139700

MapMan bin: Protein translocation > nucleus > nucleocytoplasmic transport > nuclear pore complex (NPC) > inner ring > scaffold nucleoporin (NUP155)
Identifier: 23.5.1.1.2.3
Parent bin: Protein translocation > nucleus > nucleocytoplasmic transport > nuclear pore complex (NPC) > inner ring
